UDP-D-glucuronate biosynthesis (from myo-inositol)

Organism: Saccharum spontaneum
Source: Plant Reactome R-SSP-1119431

Inferred computationally, by protein orthology, from the curated rice pathway; names of forms and residue numbers follow that pathway's proteins.

Parent pathway: Carbohydrate metabolism

Steps in order:

Step 1: Myo-inositol oxygenase
Inputs: O2 + Ins
Outputs: H2O + GlcA
Compartment: cytosol
Enzyme or catalyst: Sspon.08G0007290-3C, inositol oxygenase activity (EC 1.13.99.1)
Where:
  Ins = myo-inositol
  GlcA = D-glucuronate
Next: step 2

Step 2: Glucuronokinase
Inputs: GlcA + ATP
Outputs: alpha-D-glucuronate 1-phosphate + ADP
Compartment: cytosol
Enzyme or catalyst: Homologues of Glucuronokinase (LOC_Os11g11060.1), glucuronokinase activity (EC 2.7.1.43)
Where:
  alpha-D-glucuronate 1-phosphate = D-glucuronate 1-phosphate
  Homologues of Glucuronokinase (LOC_Os11g11060.1) = any of Sspon.07G0020960-3C, Sspon.07G0020960-4D
Next: step 3

Step 3: Glucuronate-1-phosphate uridylyltransferase
Inputs: alpha-D-glucuronate 1-phosphate + UTP
Outputs: UDP-GlcA + PPi
Compartment: cytosol
Enzyme or catalyst: Homologues of Glucuronate-1-phosphate uridylyltransferase (LOC_Os06g48760), glucuronate-1-phosphate uridylyltransferase activity (EC 2.7.7.44)
Where:
  UDP-GlcA = UDP-alpha-D-glucuronate(3-)
  Homologues of Glucuronate-1-phosphate uridylyltransferase (LOC_Os06g48760) = any of Sspon.08G0002150-3C, Sspon.08G0002150-2B

Genes (5): Sspon.07G0020960-3C, Sspon.07G0020960-4D, Sspon.08G0002150-2B, Sspon.08G0002150-3C, Sspon.08G0007290-3C